One subsystem of EMBL GEMs Ezakiella massiliensis Marseille P2951, a genome-scale metabolic model of Ezakiella massiliensis Marseille P2951: 7 reactions and 1 gene.
The model file names no subsystems; reactions are grouped by the subsystem or pathway that their identifiers have in BiGG, VMH, KEGG or MetaCyc, so a group may be only a fragment of its pathway.

reaction | equation | compartment | EC | gene rule | PMID
Acetyl-CoA C-acetyltransferase | 2 Acetyl-CoA <=> Acetoacetyl-CoA + CoA | cytosol | 2.3.1.9 | - | -
Acetyl-CoA carboxylase | Acetyl-CoA + ATP + Bicarbonate => ADP + H+ + Malonyl-CoA + Phosphate | cytosol | 6.4.1.2 | - | -
Malonyl-CoA-ACP transacylase | Acyl carrier protein + Malonyl-CoA <=> CoA + Malonyl-[acyl-carrier protein] | cytosol | 2.3.1.86 | - | -
Fatty acid biosynthesis (n-C12:0) | Acetoacetyl-ACP + 14 H+ + 4 Malonyl-[acyl-carrier protein] + 10 NADPH => 4 Acyl carrier protein + 4 CO2 + Dodecanoyl-ACP (n-C12:0ACP) + 5 H2O + 10 NADP+ | cytosol | - | - | -
Fatty acid biosynthesis (n-C16:0) | Acetoacetyl-ACP + 20 H+ + 6 Malonyl-[acyl-carrier protein] + 14 NADPH => 6 Acyl carrier protein + 6 CO2 + 7 H2O + 14 NADP+ + Palmitoyl-ACP (n-C16:0ACP) | cytosol | - | - | -
Beta-ketoacyl-ACP synthase (2) | Acetyl-CoA + H+ + Malonyl-[acyl-carrier protein] => Acetoacetyl-ACP + CO2 + CoA | cytosol | 2.3.1.180 | - | -
Acyl-CoA dehydrogenase (butanoyl-CoA) | Butanoyl-CoA + FAD <=> Crotonoyl-CoA + FADH2 | cytosol | 1.3.99.3 | WP_075573792.1 | -

Subsystem: Membrane Lipid Metabolism